N(7)-methylguanine-tRNA biosynthesis in Cellulomonas xylanilytica

Class: tRNA modification. Proteins placed by automatic annotation (unreviewed entries).

Member: tRNA (guanine(46)-N(7))-methyltransferase (EC 2.1.1.33). Genes: trmB (CXY01_29250, A0A510VB81)
  guanosine(46) in tRNA + S-adenosyl-L-methionine = N(7)-methylguanosine(46) in tRNA + S-adenosyl-L-homocysteine [RHEA:42708]
